Exchange/demand reaction in Veillonella denticariosi JCM 15641
Subsystem of AGORA2 Veillonella denticariosi JCM 15641, a genome-scale metabolic model of Veillonella denticariosi JCM 15641, version 2.01. It holds 130 reactions and 102 genes.

- ATP + H2O => ADP + H+ + phosphate in the cytosol. Demand for ATP, Cytosolic, no gene assigned. MetaNetX MNXR892.
- => DNA replication in the cytosol. DNA replication, encoded by VEHSUH05_RS06550 and unknown gene and VEHSUH05_RS04775 and unknown gene and (VEHSUH05_RS07190 or VEHSUH05_RS02535) and VEHSUH05_RS07250 and VEHSUH05_RS09185 and unknown gene and VEHSUH05_RS06025 and VEHSUH05_RS04740 and unknown gene and VEHSUH05_RS07360 and VEHSUH05_RS04600 and VEHSUH05_RS08375 and unknown gene and VEHSUH05_RS07365 and VEHSUH05_RS04745 and VEHSUH05_RS06555 and VEHSUH05_RS03840 and VEHSUH05_RS06655 and unknown genes and (VEHSUH05_RS00980 or VEHSUH05_RS01540).
- => Protein biosynthesis in the cytosol. Protein biosynthesis, encoded by VEHSUH05_RS02220 and VEHSUH05_RS02880 and VEHSUH05_RS08435 and VEHSUH05_RS04080 and unknown gene and VEHSUH05_RS07355 and VEHSUH05_RS02980 and VEHSUH05_RS06665 and VEHSUH05_RS02845 and VEHSUH05_RS07440 and VEHSUH05_RS02920 and VEHSUH05_RS02935 and VEHSUH05_RS02895 and VEHSUH05_RS05580 and VEHSUH05_RS02905 and VEHSUH05_RS02940 and VEHSUH05_RS02715 and VEHSUH05_RS02970 and VEHSUH05_RS01390 and VEHSUH05_RS02855 and VEHSUH05_RS02965 and VEHSUH05_RS07350 and VEHSUH05_RS08245 and VEHSUH05_RS06285 and VEHSUH05_RS08440 and VEHSUH05_RS00605 and VEHSUH05_RS04735 and VEHSUH05_RS02835 and VEHSUH05_RS02850 and VEHSUH05_RS08290 and VEHSUH05_RS07290 and VEHSUH05_RS06705 and VEHSUH05_RS05290 and VEHSUH05_RS07295 and VEHSUH05_RS03000 and VEHSUH05_RS02890 and VEHSUH05_RS01545 and VEHSUH05_RS08225 and VEHSUH05_RS03065 and VEHSUH05_RS01535 and VEHSUH05_RS02950 and VEHSUH05_RS07220 and VEHSUH05_RS02960 and VEHSUH05_RS08220 and VEHSUH05_RS07710 and VEHSUH05_RS07655 and VEHSUH05_RS02975 and VEHSUH05_RS02925 and unknown gene and VEHSUH05_RS02930 and VEHSUH05_RS07705 and VEHSUH05_RS03040 and VEHSUH05_RS08485 and VEHSUH05_RS02710 and VEHSUH05_RS05965 and VEHSUH05_RS07450 and VEHSUH05_RS02955 and VEHSUH05_RS06220 and VEHSUH05_RS05260 and VEHSUH05_RS07345 and VEHSUH05_RS02945 and VEHSUH05_RS02995 and VEHSUH05_RS08475 and VEHSUH05_RS02885 and VEHSUH05_RS07880 and VEHSUH05_RS05220 and VEHSUH05_RS07685 and VEHSUH05_RS07280 and VEHSUH05_RS03045 and VEHSUH05_RS02900 and VEHSUH05_RS06865 and VEHSUH05_RS02915 and VEHSUH05_RS02910 and VEHSUH05_RS08655 and VEHSUH05_RS03035 and VEHSUH05_RS03495 and VEHSUH05_RS02705.
- => RNA transcription in the cytosol. RNA transcription, encoded by VEHSUH05_RS06015 and VEHSUH05_RS03015 and unknown genes and VEHSUH05_RS02840 and VEHSUH05_RS02240 and VEHSUH05_RS08370 and unknown gene and VEHSUH05_RS06315 and VEHSUH05_RS04730 and VEHSUH05_RS03020 and VEHSUH05_RS03135 and unknown gene.
Boundary reactions, cytosol, leaves the system: 4-Hydroxy-benzyl alcohol; 5-deoxyribose; Biotin.
Boundary reactions, extracellular space, both ways: meso-2,6-Diaminoheptanedioate; L-cysteate(1-); Acetate; N-acetyl-D-glucosamine; Adenosylcobalamin; 2-Oxoglutarate; D-alanine; L-alanine; L-alanyl-L-aspartate; L-alanyl-L-glutamine; L-alanyl-L-glutamate; L-alanylglycine; L-alanyl-L-histidine; L-alanyl-L-leucine; L-alanyl-L-threonine; Arbutin; L-asparagine; L-aspartate; Biotin; butanesulfonate; benzoate; Benzamide; calcium(2+); Cob(I)alamin; Cob(II)alamin; Cadmium; L-cysteinylglycine; Choline; Citrate; Chloride; Carbon dioxide; Co2+; Cu2+; 2-deoxy-D-ribose; ethanesulfonate; Fe2+; Fe3+; Folate; Formate; D-Fructose; Fumarate; galactitol; D-Glucosamine; D-glucose; L-glutamine; L-glutamate; Glycine; Glycyl-L-asparagine; Glycyl-L-aspartate; Glycerol; Glycerol 3-phosphate; Gly-Cys; Glycyl-L-glutamine; Glycyl-L-glutamate; Glycylleucine; Glycyl-L-methionine; Glycylphenylalanine; Glycylproline; Glycyl-L-tyrosine; proton; Hydrogen; Water; Hydrogen sulfide; hexanesulfonate; Hg2+; Hypoxanthine; L-isoleucine; Isethionic acid; potassium; D-lactate; L-lactate; L-leucine; L-lysine; L-malate; Maltose; D-Mannose; D-Methionine; L-methionine; L-methionyl-L-alanine; L-methionine-R-sulfoxide; L-Methionine Sulfoxide; magnesium; Mn2+; D-Mannitol; 3-(n-Morpholino)Propanesulfonic Acid; methanesulfonate; Nitrous oxide; Sodium; Nicotinate; Ammonium; Nitric oxide; O2; Oxaloacetate; Ornithine; Lead; L-phenylalanine; Protoheme; hydrogenphosphate; Propionate; Diphosphate; L-proline; Putrescine; Pyruvate; D-ribose; Salicin; D-glucitol; D-serine; L-serine; sulfate; Spermidine; Succinate; Sucrose; sulfoacetate; Taurine; Thiamin; Trehalose; L-tyrosine; uracil; L-valine; Xanthine; Zinc.
Boundary reactions, cytosol, both ways: Produced biomass; Peptidoglycan polymer (n-1 subunits).